One subsystem of AGORA2 Vibrio parahaemolyticus PCV08 7, a genome-scale metabolic model of Vibrio parahaemolyticus PCV08 7, version 2.01: 5 reactions and 4 genes.

reaction | equation | compartment | EC | gene rule | PMID
NADH:hydroxylamine oxidoreductase | H2O + NAD+ + Ammonium ⇌ 2 H+ + Hydroxylamine + NADH | cytosol | - | VPPCV08_RS0117680 or WP_023585460.1 | -
nitric oxide dioxygenase | NADH + 2 Nitric oxide + 2 O2 → H+ + NAD+ + 2 Nitrate | cytosol | 1.14.12.17 | 1276919.3.3586_87.peg | -
nitrate reductase NADH | H+ + NADH + Nitrate → H2O + NAD+ + Nitrite | cytosol | 1.7.1.1 | 1276919.3.2631_34.peg | -
nitrate reductase NADPH | H+ + NADPH + Nitrate → H2O + NADP+ + Nitrite | cytosol | 1.7.1.3 | 1276919.3.2631_34.peg | -
nitric oxide dioxygenase | NADPH + 2 Nitric oxide + 2 O2 → H+ + NADP+ + 2 Nitrate | cytosol | 1.14.12.17 | 1276919.3.3586_87.peg | -

Subsystem: Nitrogen metabolism